A KEGG organism pathway
Organism: Corynebacterium bovis (Prokaryotes > Bacteria > Actinomycetota > Corynebacterium)
The steps and any description are KEGG's general ones. This genome's genes are matched to them by orthology.
Only part of this genome's gene assignments is listed here.

[Genes]
* mraY (CBOVI_06655): Phospho-N-acetylmuramoyl-pentapeptide-transferase [K01000; EC 2.7.8.13]
* alr (CBOVI_02230): Alanine racemase [K01775; EC 5.1.1.1]
* ddl (CBOVI_04310): D-alanine--D-alanine ligase [K01921; EC 6.3.2.4]
* murF (CBOVI_06660): UDP-N-acetylmuramoyl-tripeptide--D-alanyl-D-alanine ligase [K01929; EC 6.3.2.10]
* murG (CBOVI_06640): UDP-N-acetylglucosamine--N-acetylmuramyl-(pentapeptide) pyrophosphoryl-undecaprenol N-acetylglucosamine transferase [K02563; EC 2.4.1.227]

Name of this pathway: Vancomycin resistance - Corynebacterium bovis
KEGG pathway cbov01502
Class: Human Diseases > Drug resistance: antimicrobial
